Clusters of the STRING functional association network
Organism: Daphnia magna

Mixed, incl. Signal transduction histidine kinase-related protein, C-terminal, and Beta-lactamase HcpB-like: APZ42_021039, APZ42_022995, APZ42_014253, APZ42_005449, APZ42_004349, APZ42_003177, APZ42_002741, APZ42_002109, APZ42_031987, APZ42_030510
CheY-like superfamily, and Beta-lactamase HcpB-like: APZ42_022995, APZ42_005449, APZ42_004349, APZ42_003177, APZ42_030510
Spliceosomal snRNP complex, and SWAP/Surp: APZ42_032134, APZ42_019291, APZ42_011146, APZ42_025988, APZ42_022232, APZ42_027607, APZ42_028383, EOG090X017X, APZ42_013619, APZ42_032863, APZ42_018093, APZ42_032652, APZ42_030273, APZ42_034342, APZ42_016996, APZ42_023324, APZ42_013893, APZ42_015980, APZ42_028248, APZ42_029855, EOG090X0C5N, APZ42_020879, APZ42_028116, APZ42_018810, APZ42_021643, APZ42_025169, EOG090X00RJ, APZ42_024671, APZ42_031328, APZ42_011764, APZ42_022523, APZ42_000712, APZ42_032857, APZ42_016009, APZ42_016138, APZ42_015312, APZ42_013549, APZ42_012049, APZ42_011461, APZ42_007124, APZ42_004311, APZ42_034473, APZ42_033835, APZ42_033743, APZ42_032471, APZ42_030507, APZ42_029594, APZ42_029321, APZ42_028962, APZ42_026508, APZ42_024492, APZ42_023771, APZ42_022236, APZ42_020155, EOG090X0NFO
Spliceosomal snRNP complex, and snRNA binding: APZ42_032134, APZ42_019291, APZ42_011146, APZ42_027607, APZ42_028383, EOG090X017X, APZ42_013619, APZ42_032863, APZ42_018093, APZ42_032652, APZ42_030273, APZ42_034342, APZ42_016996, APZ42_023324, APZ42_013893, APZ42_015980, APZ42_028248, APZ42_029855, EOG090X0C5N, APZ42_020879, APZ42_028116, APZ42_018810, APZ42_021643, APZ42_025169, EOG090X00RJ, APZ42_024671, APZ42_031328, APZ42_011764, APZ42_022523, APZ42_000712, APZ42_032857, APZ42_016009, APZ42_016138, APZ42_015312, APZ42_013549, APZ42_012049, APZ42_011461, APZ42_007124, APZ42_004311, APZ42_034473, APZ42_033835, APZ42_033743, APZ42_032471, APZ42_029594, APZ42_029321, APZ42_023771, APZ42_022236, APZ42_020155, EOG090X0NFO
Spliceosomal snRNP complex, and snRNA binding: APZ42_019291, APZ42_011146, APZ42_027607, APZ42_028383, EOG090X017X, APZ42_013619, APZ42_032863, APZ42_018093, APZ42_032652, APZ42_030273, APZ42_034342, APZ42_016996, APZ42_023324, APZ42_013893, APZ42_015980, APZ42_029855, EOG090X0C5N, APZ42_020879, APZ42_028116, APZ42_018810, APZ42_021643, EOG090X00RJ, APZ42_024671, APZ42_011764, APZ42_022523, APZ42_000712, APZ42_032857, APZ42_016009, APZ42_016138, APZ42_015312, APZ42_013549, APZ42_012049, APZ42_007124, APZ42_004311, APZ42_034473, APZ42_033835, APZ42_033743, APZ42_032471, APZ42_029594, APZ42_029321, APZ42_023771, APZ42_022236, APZ42_020155, EOG090X0NFO
Spliceosomal snRNP complex, and LSM domain: APZ42_011146, APZ42_027607, APZ42_028383, EOG090X017X, APZ42_013619, APZ42_032863, APZ42_018093, APZ42_032652, APZ42_030273, APZ42_034342, APZ42_016996, APZ42_023324, APZ42_015980, APZ42_029855, APZ42_020879, APZ42_028116, APZ42_018810, EOG090X00RJ, APZ42_011764, APZ42_022523, APZ42_032857, APZ42_015312, APZ42_013549, APZ42_012049, APZ42_007124, APZ42_004311, APZ42_034473, APZ42_033835, APZ42_033743, APZ42_029594, APZ42_029321, APZ42_022236, APZ42_020155, EOG090X0NFO
Spliceosomal tri-snRNP complex, and U1 snRNA binding: APZ42_011146, APZ42_028383, EOG090X017X, APZ42_013619, APZ42_032863, APZ42_018093, APZ42_030273, APZ42_034342, APZ42_016996, APZ42_023324, APZ42_015980, APZ42_029855, EOG090X00RJ, APZ42_011764, APZ42_015312, APZ42_013549, APZ42_012049, APZ42_007124, APZ42_033743, APZ42_029594, APZ42_029321, APZ42_022236, APZ42_020155, EOG090X0NFO
U4/U6 x U5 tri-snRNP complex, and U5 snRNA binding: EOG090X017X, APZ42_013619, APZ42_018093, APZ42_034342, APZ42_016996, APZ42_015980, APZ42_029855, EOG090X00RJ, APZ42_011764, APZ42_012049, APZ42_029594
U5 snRNA binding, and Pre-mRNA-splicing factor Syf1-like: EOG090X017X, APZ42_018093, APZ42_034342, APZ42_015980, EOG090X00RJ
U1 snRNP: APZ42_011146, APZ42_028383, APZ42_032863, APZ42_023324, APZ42_013549, APZ42_007124, APZ42_029321, APZ42_022236, APZ42_020155, EOG090X0NFO
U4 snRNP, and LSM domain: APZ42_011146, APZ42_032863, APZ42_013549, APZ42_029321, EOG090X0NFO
U2 snRNP, and SWAP/Surp: APZ42_027607, APZ42_032652, APZ42_020879, APZ42_028116, APZ42_018810, APZ42_022523, APZ42_032857, APZ42_004311, APZ42_034473, APZ42_033835
U2 snRNP: APZ42_027607, APZ42_032652, APZ42_020879, APZ42_018810, APZ42_032857
Matrin/U1-C, C2H2-type zinc finger, and SWAP/Surp: APZ42_013893, EOG090X0C5N, APZ42_021643, APZ42_024671, APZ42_016138
Mixed, incl. Luc7-related, and PWI domain superfamily: APZ42_032134, APZ42_028248, APZ42_025169, APZ42_031328, APZ42_011461
Alternative mRNA splicing, via spliceosome, and mRNA splicing factor Cwf21 domain: APZ42_025988, APZ42_022232, APZ42_030507, APZ42_028962, APZ42_024492
Mixed, incl. PRP38 family, and Contains two conserved F residues: APZ42_012237, APZ42_026112, APZ42_020229, APZ42_015993, APZ42_032772, APZ42_030969, APZ42_023491
mRNA Splicing - Major Pathway: APZ42_022453, APZ42_034133, APZ42_029538, EOG090X0IT3, APZ42_026768, APZ42_028690, EOG090X0489, APZ42_026037, APZ42_026681, APZ42_032660, EOG090X0770, APZ42_034135, EOG090X01R1, APZ42_014947, APZ42_026161, APZ42_032301, APZ42_022053, APZ42_024300, APZ42_026049, APZ42_015619, APZ42_013362, APZ42_012439, APZ42_012475, APZ42_012044, EOG090X0G3U, APZ42_011425, APZ42_011137, APZ42_010952, APZ42_005527, APZ42_005231, APZ42_002855, APZ42_002289, APZ42_033698, APZ42_032308, APZ42_032313, APZ42_031962, APZ42_030472, APZ42_030410, EOG090X09Q6, EOG090X0GAD, APZ42_028482, EOG090X09UC, EOG090X03RP, EOG090X0364, APZ42_024457, APZ42_022854, APZ42_017332, APZ42_016923, APZ42_016921, APZ42_016634
Mixed, incl. Prp19 complex, and Cyclophilin-type peptidyl-prolyl cis-trans isomerase, cyclophilin A-like: APZ42_022453, APZ42_034133, APZ42_029538, EOG090X0IT3, APZ42_026768, APZ42_028690, EOG090X0489, APZ42_026037, APZ42_026681, EOG090X0770, APZ42_034135, EOG090X01R1, APZ42_014947, APZ42_026161, APZ42_032301, APZ42_022053, APZ42_024300, APZ42_026049, APZ42_015619, APZ42_012439, APZ42_012044, EOG090X0G3U, APZ42_011425, APZ42_011137, APZ42_005527, APZ42_005231, APZ42_002855, APZ42_002289, APZ42_032308, APZ42_032313, APZ42_030472, APZ42_030410, EOG090X0GAD, APZ42_028482, EOG090X09UC, EOG090X03RP, EOG090X0364, APZ42_024457, APZ42_022854, APZ42_017332, APZ42_016921, APZ42_016634
Mixed, incl. DEAD-box helicase, OB fold, and Cyclophilin-type peptidyl-prolyl cis-trans isomerase, cyclophilin A-like: APZ42_034133, APZ42_028690, APZ42_034135, APZ42_026161, APZ42_032301, APZ42_024300, APZ42_026049, APZ42_015619, APZ42_012439, EOG090X0G3U, APZ42_011137, APZ42_005231, APZ42_002855, APZ42_002289, APZ42_032308, APZ42_032313, APZ42_030472, APZ42_028482, EOG090X0364, APZ42_022854, APZ42_017332
Mixed, incl. Cyclophilin-type peptidyl-prolyl cis-trans isomerase, cyclophilin A-like, and mRNA 3-end processing: APZ42_034133, APZ42_028690, APZ42_034135, APZ42_026161, APZ42_032301, APZ42_024300, APZ42_026049, APZ42_015619, APZ42_012439, EOG090X0G3U, APZ42_011137, APZ42_002289, APZ42_030472, APZ42_022854
Mixed, incl. mRNA 3-splice site recognition, and mRNA splicing factor Cwf21 domain: APZ42_026161, APZ42_026049, APZ42_015619, APZ42_002289, APZ42_022854
Cyclophilin-type peptidyl-prolyl cis-trans isomerase, cyclophilin A-like, and Chromatin target of PRMT1 protein, C-terminal: APZ42_028690, APZ42_034135, APZ42_032301, APZ42_024300, APZ42_030472
Prp19 complex, and Cyclophilin-type peptidyl-prolyl cis-trans isomerase, cyclophilin A-like: APZ42_022453, APZ42_029538, EOG090X0IT3, APZ42_026768, EOG090X0489, APZ42_026037, APZ42_026681, EOG090X0770, EOG090X01R1, APZ42_014947, APZ42_022053, EOG090X0GAD, EOG090X09UC, EOG090X03RP, APZ42_016921, APZ42_016634
Prp19 complex: APZ42_026768, EOG090X0770, EOG090X01R1, APZ42_014947, APZ42_022053, EOG090X0GAD, EOG090X09UC
Prp19 complex, and mRNA cis splicing, via spliceosome: APZ42_022453, APZ42_029538, EOG090X0IT3, EOG090X03RP, APZ42_016921
Mixed, incl. Biotinyl protein ligase (BPL) and lipoyl protein ligase (LPL), catalytic domain, and KOW (Kyprides, Ouzounis, Woese) motif.: APZ42_032660, APZ42_013362, APZ42_012475, APZ42_010952, APZ42_033698, EOG090X09Q6
Mixed, incl. SIT4 phosphatase-associated protein family, and Amyloid-beta binding: APZ42_014945, APZ42_022100, APZ42_002212, APZ42_032654, APZ42_025925, APZ42_015805, APZ42_015796, APZ42_011338, APZ42_001837, APZ42_001588, APZ42_030649, APZ42_016759, APZ42_015743
Mixed, incl. SDE2-like, C-terminal domain, and DEAD-box helicase, OB fold: APZ42_020010, APZ42_012363, APZ42_024075, APZ42_021742, APZ42_018953
Mixed, incl. SIT4 phosphatase-associated protein family, and Regulation of phosphoprotein phosphatase activity: APZ42_022100, APZ42_002212, APZ42_032654, APZ42_025925, APZ42_001837, APZ42_001588
mRNA decay by 5 to 3 exoribonuclease, and Neuronal ribonucleoprotein granule: EOG090X07B6, EOG090X0KYU, APZ42_012906, APZ42_013675, LSM4, APZ42_013175, APZ42_028638, APZ42_019608, LSM3, APZ42_011558, LSM1, APZ42_005050, APZ42_005047, APZ42_003890, APZ42_000421, APZ42_033675, APZ42_027184, APZ42_026680, LSM5, APZ42_025991, APZ42_024658, APZ42_024056, APZ42_023254, APZ42_017820, APZ42_017699
mRNA decay by 5 to 3 exoribonuclease: EOG090X07B6, EOG090X0KYU, APZ42_012906, APZ42_013675, LSM4, APZ42_013175, APZ42_028638, LSM3, APZ42_011558, LSM1, APZ42_005050, APZ42_003890, APZ42_000421, APZ42_026680, LSM5, APZ42_025991, APZ42_024658, APZ42_024056, APZ42_023254, APZ42_017820
mRNA decay by 5 to 3 exoribonuclease: EOG090X07B6, EOG090X0KYU, APZ42_013675, LSM4, APZ42_013175, APZ42_028638, LSM3, LSM1, APZ42_005050, LSM5, APZ42_025991, APZ42_024658, APZ42_024056, APZ42_023254, APZ42_017820
U6 snRNP, and Methylguanosine-cap decapping: EOG090X0KYU, LSM4, APZ42_028638, LSM1, LSM5, APZ42_025991, APZ42_017820
Deadenylation-independent decapping of nuclear-transcribed mRNA, and Membrane raft organization: EOG090X07B6, APZ42_013175, APZ42_005050, APZ42_024658, APZ42_023254
RNA recognition motif domain, and Cold-shock protein, DNA-binding: APZ42_031015, APZ42_013664, APZ42_028288, APZ42_018676, APZ42_026673, APZ42_024426, APZ42_026705, APZ42_019856, APZ42_034446, APZ42_016659, APZ42_024804, APZ42_012666, APZ42_033253, APZ42_024799, APZ42_029134, APZ42_021634, APZ42_021341, APZ42_027116, APZ42_015552, APZ42_015302, APZ42_015346, APZ42_014755, APZ42_014609, APZ42_014604, APZ42_012307, APZ42_011581, APZ42_011797, APZ42_011062, APZ42_008342, APZ42_003308, APZ42_000453, APZ42_000020, APZ42_032562, APZ42_032414, APZ42_031551, APZ42_029664, APZ42_029281, APZ42_028252, APZ42_027885, APZ42_027197, APZ42_027337, APZ42_027091, APZ42_026665, APZ42_026363, APZ42_026175, APZ42_025288, APZ42_024063, APZ42_023057, APZ42_021683, APZ42_020484, APZ42_020461, APZ42_020255, APZ42_020053, APZ42_019148, APZ42_018343, APZ42_018196
RNA recognition motif domain, and Cold-shock protein, DNA-binding: APZ42_031015, APZ42_013664, APZ42_028288, APZ42_018676, APZ42_026673, APZ42_024426, APZ42_026705, APZ42_019856, APZ42_034446, APZ42_016659, APZ42_024804, APZ42_012666, APZ42_033253, APZ42_021634, APZ42_021341, APZ42_027116, APZ42_015552, APZ42_015302, APZ42_014755, APZ42_014609, APZ42_014604, APZ42_012307, APZ42_011581, APZ42_011062, APZ42_008342, APZ42_003308, APZ42_000453, APZ42_000020, APZ42_032562, APZ42_032414, APZ42_031551, APZ42_029664, APZ42_029281, APZ42_027885, APZ42_027197, APZ42_027337, APZ42_027091, APZ42_026665, APZ42_026175, APZ42_024063, APZ42_023057, APZ42_021683, APZ42_020484, APZ42_020461, APZ42_019148, APZ42_018343, APZ42_018196
RNA recognition motif domain, and Cold-shock protein, DNA-binding: APZ42_013664, APZ42_026673, APZ42_024426, APZ42_026705, APZ42_019856, APZ42_034446, APZ42_016659, APZ42_024804, APZ42_012666, APZ42_033253, APZ42_021634, APZ42_021341, APZ42_027116, APZ42_015552, APZ42_015302, APZ42_014755, APZ42_014609, APZ42_014604, APZ42_012307, APZ42_011581, APZ42_011062, APZ42_008342, APZ42_003308, APZ42_000453, APZ42_000020, APZ42_032562, APZ42_032414, APZ42_031551, APZ42_029281, APZ42_027885, APZ42_027197, APZ42_027337, APZ42_027091, APZ42_026665, APZ42_026175, APZ42_024063, APZ42_023057, APZ42_021683, APZ42_020484, APZ42_019148, APZ42_018343, APZ42_018196
Mixed, incl. Regulation of transcriptional start site selection at RNA polymerase II promoter, and HnRNP R/Q splicing factor: APZ42_013664, APZ42_024426, APZ42_026705, APZ42_019856, APZ42_034446, APZ42_021634, APZ42_027116, APZ42_015552, APZ42_015302, APZ42_014604, APZ42_012307, APZ42_011062, APZ42_003308, APZ42_000020, APZ42_032562, APZ42_032414, APZ42_029281, APZ42_027885, APZ42_027197, APZ42_027337, APZ42_027091, APZ42_024063, APZ42_023057, APZ42_021683, APZ42_019148, APZ42_018343
Mixed, incl. Regulation of transcriptional start site selection at RNA polymerase II promoter, and MAPK signaling pathway - plant: APZ42_013664, APZ42_024426, APZ42_019856, APZ42_034446, APZ42_021634, APZ42_027116, APZ42_015302, APZ42_012307, APZ42_011062, APZ42_003308, APZ42_000020, APZ42_032414, APZ42_029281, APZ42_027885, APZ42_027197, APZ42_027337, APZ42_027091, APZ42_024063, APZ42_023057, APZ42_021683, APZ42_018343
